# DNA damage response > DNA damage sensing and signalling > DNA double-strand break response kinase (ATM)

Organism: Brachypodium distachyon
Source: MapMan bin assignment (PLAZA 5.0)

Genes assigned to this bin (1):
- LOC100845900 (serine/threonine-protein kinase ATM)

Identifier: 14.1.1
Parent bin: DNA damage response > DNA damage sensing and signalling
